# Other types of O-glycan biosynthesis - Brachypodium distachyon (stiff brome)
KEGG pathway bdi00514
Organism: Brachypodium distachyon (stiff brome) (Eukaryotes > Plants > Monocots > Grass family)
The steps and any description are KEGG's general ones. This genome's genes are matched to them by orthology.
Class: Metabolism > Glycan biosynthesis and metabolism

O-linked glycosylation is the attachment of monosaccharides to the hydroxyl groups of amino acids, mostly serine and threonine, and is found in eukaryotes, archaea and bacteria. O-glycans exhibit diverse types of modifications where the innermost monosaccharide is N-acetylgalactosamine (map00512), mannose in mammals (map00515), and others (this map) including N-acetylglucosamine, fucose, glucose, galactose, mannose in yeast and arabinose in plants.

## Reactions
  GDP-L-fucose + [Protein]-L-serine <=> GDP + G13052 (R09295, EC 2.4.1.221). Catalysed by peptide-O-fucosyltransferase: 100825796.
  UDP-N-acetyl-D-glucosamine + [Protein]-L-serine <=> UDP + G12573 (R09304, EC 2.4.1.255). Catalysed by protein O-GlcNAc transferase: 100822082, 100828008, 100842542, 100846315.

## Other genes on the map
  100835016: peptidyl serine alpha-galactosyltransferase [K20781; EC 2.4.1.-]
  100829056: hydroxyproline O-arabinosyltransferase 1 [K20782; EC 2.4.2.58]
  100840719: hydroxyproline O-arabinosyltransferase 3 [K20782; EC 2.4.2.58]
  100846567: hydroxyproline O-arabinosyltransferase 3 [K20782; EC 2.4.2.58]
  100830494: arabinosyltransferase RRA2 [K20783; EC 2.4.2.-]
  100833150: arabinosyltransferase RRA3 [K20783; EC 2.4.2.-]
  100829311: arabinosyltransferase XEG113 [K20784; EC 2.4.2.-]
  100845970: arabinosyltransferase XEG113 [K20784; EC 2.4.2.-]
